Chromatin organisation > nucleosome remodeling > other chromatin remodeling activities > Rad54-like group > chromatin remodeling factor (ATRX)
Asparagus officinalis, MapMan bin assignment (PLAZA 5.0)

Identifier: 12.4.8.1.2
Parent bin: Chromatin organisation > nucleosome remodeling > other chromatin remodeling activities > Rad54-like group

Genes assigned to this bin (1):
- evm.TU.AsparagusV1_04.301.V1.1
